L-methionine biosynthesis via salvage pathway in Nocardia aurantiaca

Class: Amino-acid biosynthesis. Proteins placed by automatic annotation (unreviewed entries).

Sub-pathway: S-methyl-5-thio-alpha-D-ribose 1-phosphate from S-methyl-5'-thioadenosine (phosphorylase route)
Step 1 of 1: S-methyl-5'-thioadenosine phosphorylase (EC 2.4.2.28). Genes: mtnP (GLP40_02235, A0A6I3KS17)
  S-methyl-5'-thioadenosine + phosphate = 5-(methylsulfanyl)-alpha-D-ribose 1-phosphate + adenine [RHEA:11852]

Sub-pathway: L-methionine from S-methyl-5-thio-alpha-D-ribose 1-phosphate
Step 1 of 6: S-methyl-5-thioribose-1-phosphate isomerase (EC 5.3.1.23). Genes: mtnA (GLP40_29345, A0A6I3LAH3)
  5-(methylsulfanyl)-alpha-D-ribose 1-phosphate = 5-(methylsulfanyl)-D-ribulose 1-phosphate [RHEA:19989]
Step 3 of 6: acireductone synthase (EC 3.1.3.77). Genes: mtnC (GLP40_29355, A0A6I3L5R4)
  5-methylsulfanyl-2,3-dioxopentyl phosphate + H2O = 1,2-dihydroxy-5-(methylsulfanyl)pent-1-en-3-one + phosphate [RHEA:21700]
Step 5 of 6: acireductone dioxygenase (Ni(2+)-requiring) (EC 1.13.11.53); acireductone dioxygenase (Fe(2+)-requiring) (EC 1.13.11.54). Genes: mtnD (GLP40_29350, A0A6I3L798)
  1,2-dihydroxy-5-(methylsulfanyl)pent-1-en-3-one + O2 = 3-(methylsulfanyl)propanoate + CO + formate + 2 H(+) [RHEA:14161]
  1,2-dihydroxy-5-(methylsulfanyl)pent-1-en-3-one + O2 = 4-methylsulfanyl-2-oxobutanoate + formate + 2 H(+) [RHEA:24504]
